Organism: Sporosarcina globispora. Proteins placed by automatic annotation (unreviewed entries).

Sub-pathway: N-formimidoyl-L-glutamate from L-histidine
Step 1 of 3: histidine ammonia-lyase (EC 4.3.1.3). Genes: hutH (AF332_25315, A0A0M0GJ45)
  L-histidine = trans-urocanate + NH4(+) [RHEA:21232]
Step 2 of 3: urocanate hydratase (EC 4.2.1.49). Genes: hutU (AF332_17610, A0A0M0GG60)
  4-imidazolone-5-propanoate = trans-urocanate + H2O [RHEA:13101]
Step 3 of 3: imidazolonepropionase (EC 3.5.2.7). Genes: hutI (AF332_17615, A0A0M0GFC1)
  4-imidazolone-5-propanoate + H2O = N-formimidoyl-L-glutamate [RHEA:23660]

Pathway: L-histidine degradation into L-glutamate (amino-acid degradation) in Sporosarcina globispora.
